Shigella sonnei 509.1022
========================

Carbohydrate-active enzymes of this genome, by CAZy family (locus or protein name [GenBank protein]).
Taxonomy ID: 624
Lineage: cellular organisms; Bacteria; Pseudomonadati; Pseudomonadota; Gammaproteobacteria; Enterobacterales; Enterobacteriaceae; Shigella
Glycoside Hydrolases (GH) in 38 proteins; GlycosylTransferases (GT) in 34 proteins; Carbohydrate Esterases (CE) in 3 proteins; Carbohydrate-Binding Modules (CBM) in 8 proteins

GH1 (4): G6O65_16045 (fragment) [QJY26565.1]; G6O65_03725 [QJY23208.1]; G6O65_10425 [QJY26521.1]; G6O65_11440 [QJY24404.1]
GH2 (2): G6O65_03415 (UidA) [QJY23158.1]; G6O65_20955 [QJY25913.1]
GH3 (2): G6O65_06855 (BglX) [QJY23657.1]; G6O65_01145 (NagZ) [QJY22797.1]
GH4 (2): G6O65_18065 (MelA) [QJY25462.1]; G6O65_02790 [QJY23055.1]
GH8 (1): G6O65_15725 (BcsZ) [QJY25094.1]
GH13 (2): G6O65_05755 (AmyA) [QJY23497.1]; G6O65_18735 (TreC) [QJY25565.1]
GH23 (4): G6O65_12425 (MltC) [QJY24556.1]; G6O65_01475 (EmtA) [QJY22852.1]; G6O65_19375 (SltY) [QJY25661.1]; G6O65_09265 (MltF) [QJY24063.1]
GH23+CBM50+CBM50 (1): G6O65_20575 (MltD) [QJY25852.1]
GH24 (3): G6O65_10035 [QJY24179.1]; G6O65_23195 [QJY26271.1]; G6O65_08170 [QJY23876.1]
GH25 (1): G6O65_06650 [QJY23630.1]
GH31 (1): G6O65_23565 [QJY26335.1]
GH32 (1): G6O65_08290 [QJY23894.1]
GH37 (1): G6O65_14140 (TreF) [QJY24842.1]
GH63 (1): G6O65_11820 (YgjK) [QJY24462.1]
GH65 (1): G6O65_04830 (YcjT) [QJY23355.1]
GH73 (1): G6O65_01020 (FlgJ) [QJY22774.1]
GH77 (1): G6O65_14040 (MalQ) [QJY24830.1]
GH102 (1): G6O65_10995 (MltA) [QJY24334.1]
GH103 (1): G6O65_10350 (MltB) [QJY24224.1]
GH186 (2): G6O65_00820 (MdoG) [QJY26433.1]; G6O65_04305 [QJY23280.1]
GHnc (2): G6O65_24435 [QJY26678.1]; G6O65_01095 (YceG) [QJY22789.1]
GT2 (7): G6O65_15715 (BcsA) [QJY25092.1]; G6O65_15320 [QJY25025.1]; G6O65_06440 (WcaA) [QJY23596.1]; G6O65_07520 (ArnC) [QJY23765.1]; G6O65_06420 (WcaE) [QJY23592.1]; G6O65_15285 [QJY25018.1]; G6O65_00825 (MdoH) [QJY22740.1]
GT4 (2): G6O65_15255 [QJY25012.1]; G6O65_06395 (WcaI) [QJY23588.1]
GT5 (1): G6O65_14685 (GlgA) [QJY24920.1]
GT8 (3): G6O65_15280 [QJY25017.1]; G6O65_15265 (WaaO) [QJY25014.1]; G6O65_15270 [QJY25015.1]
GT9 (3): G6O65_15300 (RfaF) [QJY25021.1]; G6O65_15250 (RfaQ) [QJY25011.1]; G6O65_15295 (RfaC) [QJY25020.1]
GT19 (1): G6O65_20420 (LpxB) [QJY25828.1]
GT20 (1): G6O65_01675 (OtsA) [QJY22884.1]
GT26 (1): G6O65_16330 (RffM) [QJY25189.1]
GT28 (1): G6O65_19930 (MurG) [QJY25745.1]
GT30 (1): G6O65_15245 (WaaA) [QJY25010.1]
GT35 (2): G6O65_14680 (GlgP) [QJY24919.1]; G6O65_14045 (MalP) [QJY24831.1]
GT51 (4): G6O65_20245 (MrcB) [QJY25797.1]; G6O65_09060 (PbpC) [QJY24028.1]; G6O65_13930 (MrcA) [QJY24812.1]; G6O65_13060 (MtgA) [QJY24660.1]
GT56 (1): G6O65_16320 (RffT) [QJY25187.1]
GT83 (1): G6O65_07535 (ArnT) [QJY23768.1]
GT119 (2): G6O65_22420 (MrdB) [QJY26153.1]; G6O65_19925 (FtsW) [QJY25744.1]
GT120 (1): G6O65_16325 (WzyE) [QJY25188.1]
GT121 (1): G6O65_15290 [QJY25019.1]
GTnc (1): G6O65_06430 (WcaC) [QJY23594.1]
CE8 (1): G6O65_23270 [QJY26283.1]
CE9 (1): G6O65_22615 (NagA) [QJY26184.1]
CE11 (1): G6O65_19960 (LpxC) [QJY25751.1]
CBM34+GH13 (1): G6O65_21360 (MalZ) [QJY25976.1]
CBM48+GH13 (2): G6O65_14700 (GlgB) [QJY24923.1]; G6O65_14695 (GlgX) [QJY24922.1]
CBM50 (4): G6O65_10585 (NlpD) [QJY24264.1]; G6O65_11235 [QJY24368.1]; G6O65_10165 (KbP) [QJY24194.1]; G6O65_02050 (MepM) [QJY22935.1]